Organism: Sus scrofa

Inferred computationally, by protein orthology, from the curated human pathway; names of forms and residue numbers follow that pathway's proteins.

Steps (the source gives no order; links and order are inferred where one step's product is used by another):

Reaction 1: PXLP-K341-GPT2 transaminates PYR to form L-Ala
Reaction: L-Glu + PYR → L-Ala + 2OG
Takes place in: mitochondrial matrix
Catalysed by: PXLP-K341-GPT2 dimer, L-alanine:2-oxoglutarate transaminase activity (EC 2.6.1.2)
Where:
  L-Glu = L-glutamate(1-)
  PYR = pyruvate
  L-Ala = L-alanine zwitterion
  2OG = 2-oxoglutarate(2-)
  PXLP-K341-GPT2 dimer = complex of 2 PXLP-K341-GPT2-1
  PXLP-K341-GPT2-1: with N6-pyridoxal phosphate-L-lysine at 341
PMID: 19360321, 11863375
Followed by: step 2

Reaction 2: PXLP-K341-GPT2 transaminates L-Ala to form PYR
Reaction: L-Ala + 2OG → L-Glu + PYR
Takes place in: mitochondrial matrix
Catalysed by: PXLP-K341-GPT2 dimer, L-alanine:2-oxoglutarate transaminase activity (EC 2.6.1.2)
PMID: 19360321, 11863375
Followed by: step 1

Reaction 3: PXLP-K314-GPT transaminates L-Ala to form PYR
Reaction: 2OG + L-Ala → PYR + L-Glu
Takes place in: cytosol
Catalysed by: PXLP-K314-GPT dimer, L-alanine:2-oxoglutarate transaminase activity (EC 2.6.1.2)
Where:
  PXLP-K314-GPT dimer = complex of 2 PXLP-K314-GPT
  PXLP-K314-GPT: with N6-pyridoxal phosphate-L-lysine at 314
PMID: 1931970, 9119391, 11863375
Followed by: step 4
Leads on, in another pathway, to: VDAC1 transports PYR from cytosol to mitochondrial intermembrane space; LDH tetramer reduces PYR to LACT

Reaction 4: PXLP-K314-GPT transaminates PYR to form L-Ala
Reaction: PYR + L-Glu → 2OG + L-Ala
Takes place in: cytosol
Catalysed by: PXLP-K314-GPT dimer, L-alanine:2-oxoglutarate transaminase activity (EC 2.6.1.2)
PMID: 1931970, 9119391, 11863375
Followed by: step 3

Genes (2): GPT, GPT2

Name of the pathway: Alanine metabolism
Reactome R-SSC-8964540; GO: obsolete L-alanine metabolic process (GO:0042851)

Parent pathway: Amino acid and derivative metabolism

PMID: 1094924, 371355